Folate biosynthesis - Paenibacillus marchantiae
KEGG pathway pmah00790
Organism: Paenibacillus marchantiae (Prokaryotes > Bacteria > Bacilli > Paenibacillus)
The steps and any description are KEGG's general ones. This genome's genes are matched to them by orthology.
Class: Metabolism > Metabolism of cofactors and vitamins

Tetrahydrofolate biosynthesis, GTP => THF (module M00126, complete in this genome)
(1) GTP => Formamidopyrimidine nucleoside triphosphate. GTP + H2O <=> Formamidopyrimidine nucleoside triphosphate (R00428, EC 3.5.4.16). Catalysed by GTP cyclohydrolase IA: folE (PTQ21_08455); GTP cyclohydrolase IB: folE2 (PTQ21_30875).
(2) Formamidopyrimidine nucleoside triphosphate => 2,5-Diaminopyrimidine nucleoside triphosphate. Formamidopyrimidine nucleoside triphosphate + H2O <=> 2,5-Diaminopyrimidine nucleoside triphosphate + Formate (R05046, EC 3.5.4.16). Catalysed by GTP cyclohydrolase IA: folE; GTP cyclohydrolase IB: folE2.
(3) 2,5-Diaminopyrimidine nucleoside triphosphate <=> 2,5-Diamino-6-(5'-triphosphoryl-3',4'-trihydroxy-2'-oxopentyl)-amino-4-oxopyrimidine (R05048, EC 3.5.4.16). Catalysed by GTP cyclohydrolase IA: folE; GTP cyclohydrolase IB: folE2.
(4) 2,5-Diamino-6-(5'-triphosphoryl-3',4'-trihydroxy-2'-oxopentyl)-amino-4-oxopyrimidine => 7,8-Dihydroneopterin 3'-triphosphate. 7,8-Dihydroneopterin 3'-triphosphate + H2O <=> 2,5-Diamino-6-(5'-triphosphoryl-3',4'-trihydroxy-2'-oxopentyl)-amino-4-oxopyrimidine (R04639, EC 3.5.4.16). Catalysed by GTP cyclohydrolase IA: folE; GTP cyclohydrolase IB: folE2.
(5) 7,8-Dihydroneopterin 3'-triphosphate => Dihydroneopterin phosphate. Reaction R04638. No gene is listed for this step.
(6) Dihydroneopterin phosphate => 7,8-Dihydroneopterin. Reaction R04621. No gene is listed for this step.
  Alternative to steps 5-6: 7,8-Dihydroneopterin 3'-triphosphate => 7,8-Dihydroneopterin. 7,8-Dihydroneopterin 3'-triphosphate + 3 H2O <=> 7,8-Dihydroneopterin + 3 Orthophosphate (R04620, EC 3.1.3.1). Catalysed by alkaline phosphatase: PTQ21_20965.
(7) 7,8-Dihydroneopterin => 6-(Hydroxymethyl)-7,8-dihydropterin. 7,8-Dihydroneopterin <=> Glycolaldehyde + 6-(Hydroxymethyl)-7,8-dihydropterin (R03504, EC 4.1.2.25). Catalysed by 7,8-dihydroneopterin aldolase/epimerase/oxygenase: folB (PTQ21_05535).
(8) 6-(Hydroxymethyl)-7,8-dihydropterin => 6-Hydroxymethyl-7,8-dihydropterin diphosphate. ATP + 6-(Hydroxymethyl)-7,8-dihydropterin <=> AMP + 6-Hydroxymethyl-7,8-dihydropterin diphosphate (R03503, EC 2.7.6.3). Catalysed by 2-amino-4-hydroxy-6-hydroxymethyldihydropteridine diphosphokinase: folK (PTQ21_05540).
(9) From the product of step 7: 6-(Hydroxymethyl)-7,8-dihydropterin => Dihydropteroate. 6-(Hydroxymethyl)-7,8-dihydropterin + 4-Aminobenzoate <=> Dihydropteroate + H2O (R03066, EC 2.5.1.15). Catalysed by dihydropteroate synthase: folP (PTQ21_05530).
(10) From the product of step 8: 6-Hydroxymethyl-7,8-dihydropterin diphosphate => Dihydropteroate. 6-Hydroxymethyl-7,8-dihydropterin diphosphate + 4-Aminobenzoate <=> Diphosphate + Dihydropteroate (R03067, EC 2.5.1.15). Catalysed by dihydropteroate synthase: folP.
(11) Dihydropteroate => Dihydrofolate. ATP + Dihydropteroate + L-Glutamate <=> ADP + Orthophosphate + Dihydrofolate (R02237, EC 6.3.2.12, 6.3.2.17). Catalysed by dihydrofolate synthase / folylpolyglutamate synthase: PTQ21_30380.
(12) Dihydrofolate <=> Tetrahydrofolate. Tetrahydrofolate + NAD+ <=> Dihydrofolate + NADH + H+ (R00936, EC 1.5.1.3). Catalysed by dihydrofolate reductase: PTQ21_24130. Alternatively: Tetrahydrofolate + NADP+ <=> Dihydrofolate + NADPH + H+ (R00939, EC 1.5.1.3). Catalysed by dihydrofolate reductase: PTQ21_24130.

PreQ1 biosynthesis, GTP => 7-Aminomethyl-7-deazaguanine (module M00988, complete in this genome)
(1) GTP => Formamidopyrimidine nucleoside triphosphate. Reaction R00428 (folE, folE2), as in step 1 of module M00126.
(2) Formamidopyrimidine nucleoside triphosphate => 2,5-Diaminopyrimidine nucleoside triphosphate. Reaction R05046 (folE, folE2), as in step 2 of module M00126.
(3) 2,5-Diaminopyrimidine nucleoside triphosphate => 2,5-Diamino-6-(5'-triphosphoryl-3',4'-trihydroxy-2'-oxopentyl)-amino-4-oxopyrimidine. Reaction R05048 (folE, folE2), as in step 3 of module M00126.
(4) 2,5-Diamino-6-(5'-triphosphoryl-3',4'-trihydroxy-2'-oxopentyl)-amino-4-oxopyrimidine => 7,8-Dihydroneopterin 3'-triphosphate. Reaction R04639 (folE, folE2), as in step 4 of module M00126.
(5) 7,8-Dihydroneopterin 3'-triphosphate => 6-Carboxy-5,6,7,8-tetrahydropterin. 7,8-Dihydroneopterin 3'-triphosphate + H2O <=> 6-Carboxy-5,6,7,8-tetrahydropterin + Acetaldehyde + Triphosphate (R09959, EC 4.1.2.50). Catalysed by 6-pyruvoyltetrahydropterin/6-carboxytetrahydropterin synthase: queD (PTQ21_11180).
(6) 6-Carboxy-5,6,7,8-tetrahydropterin => 7-Carboxy-7-carbaguanine. 6-Carboxy-5,6,7,8-tetrahydropterin <=> 7-Carboxy-7-carbaguanine + Ammonia (R10002, EC 4.3.99.3). Catalysed by 7-carboxy-7-deazaguanine synthase: queE (PTQ21_11175).
(7) 7-Carboxy-7-carbaguanine => 7-Cyano-7-carbaguanine. 2 ATP + Ammonia + 7-Carboxy-7-carbaguanine <=> 2 AMP + 2 Diphosphate + 7-Cyano-7-carbaguanine (R09978, EC 6.3.4.20). Catalysed by 7-cyano-7-deazaguanine synthase: queC (PTQ21_11185).
(8) 7-Cyano-7-carbaguanine => 7-Aminomethyl-7-carbaguanine. 7-Aminomethyl-7-carbaguanine + 2 NADP+ <=> 7-Cyano-7-carbaguanine + 2 NADPH + 2 H+ (R07605, EC 1.7.1.13). Catalysed by 7-cyano-7-deazaguanine reductase: queF (PTQ21_11170).

Molybdenum cofactor biosynthesis, GTP => molybdenum cofactor (module M00880, partly present)
(1) GTP => (8S)-3',8-Cyclo-7,8-dihydroguanosine 5'-triphosphate. GTP + S-Adenosyl-L-methionine + Reduced acceptor <=> (8S)-3',8-Cyclo-7,8-dihydroguanosine 5'-triphosphate + 5'-Deoxyadenosine + L-Methionine + Acceptor (R09394, EC 4.1.99.22). Catalysed by GTP 3',8-cyclase: moaA (PTQ21_02695).
(2) (8S)-3',8-Cyclo-7,8-dihydroguanosine 5'-triphosphate => Precursor Z. (8S)-3',8-Cyclo-7,8-dihydroguanosine 5'-triphosphate + H2O <=> Precursor Z + Diphosphate (R11372, EC 4.6.1.17). Catalysed by cyclic pyranopterin monophosphate synthase: moaC (PTQ21_11730).
(3) Precursor Z => Molybdopterin. Precursor Z + 2 Thiocarboxy-[sulfur-carrier protein] <=> Molybdopterin + 2 Sulfur-carrier protein (R09395, EC 2.8.1.12). Catalysed by MoaE-MoaD fusion protein: PTQ21_14720.
(4) Molybdopterin => Adenylated molybdopterin. ATP + Molybdopterin <=> Diphosphate + Adenylated molybdopterin (R09726, EC 2.7.7.75). Catalysed by molybdopterin adenylyltransferase: PTQ21_16940; molybdopterin adenylyltransferase: PTQ21_11735.
(5) Adenylated molybdopterin => Molybdoenzyme molybdenum cofactor. Reaction R09735. No gene is listed for this step.

Further reactions
  GTP => 2,5-Diamino-6-(5-phospho-D-ribosylamino)pyrimidin-4(3H)-one. GTP + 4 H2O <=> Formate + 2,5-Diamino-6-(5-phospho-D-ribosylamino)pyrimidin-4(3H)-one + 2 Orthophosphate (R00425, EC 3.5.4.25). Catalysed by GTP cyclohydrolase II: PTQ21_03440; 3,4-dihydroxy 2-butanone 4-phosphate synthase / GTP cyclohydrolase II: PTQ21_25780.
  7,8-Dihydroneopterin 3'-triphosphate => 6-Pyruvoyltetrahydropterin. 7,8-Dihydroneopterin 3'-triphosphate <=> 6-Pyruvoyltetrahydropterin + Triphosphate (R04286, EC 4.2.3.12). Catalysed by 6-pyruvoyltetrahydropterin/6-carboxytetrahydropterin synthase: queD.
  7,8-Dihydroneopterin => 7,8-Dihydroxanthopterin. 7,8-Dihydroneopterin + Oxygen <=> 7,8-Dihydroxanthopterin + Formate + Glycolaldehyde (R11037, EC 1.13.11.81). Catalysed by 7,8-dihydroneopterin aldolase/epimerase/oxygenase: folB.
  7,8-Dihydroneopterin <=> 7,8-Dihydromonapterin (R11073, EC 5.1.99.8). Catalysed by 7,8-dihydroneopterin aldolase/epimerase/oxygenase: folB.
  Dihydrofolate <=> Folate. Dihydrofolate + NAD+ <=> Folate + NADH + H+ (R02235, EC 1.5.1.3). Catalysed by dihydrofolate reductase: PTQ21_24130.
  Folate => Tetrahydrofolate. Tetrahydrofolate + 2 NAD+ <=> Folate + 2 NADH + 2 H+ (R00937, EC 1.5.1.3). Catalysed by dihydrofolate reductase: PTQ21_24130.
  Tetrahydrofolate <=> THF-L-glutamate. ATP + Tetrahydrofolate + L-Glutamate <=> ADP + Orthophosphate + THF-L-glutamate (R00942, EC 6.3.2.17). Catalysed by dihydrofolate synthase / folylpolyglutamate synthase: PTQ21_30380.
  Folate => Tetrahydrofolate. Tetrahydrofolate + 2 NADP+ <=> Folate + 2 NADPH + 2 H+ (R00940, EC 1.5.1.3). Catalysed by dihydrofolate reductase: PTQ21_24130.
  Dihydrofolate <=> Folate. Dihydrofolate + NADP+ <=> Folate + NADPH + H+ (R02236, EC 1.5.1.3). Catalysed by dihydrofolate reductase: PTQ21_24130.
  4a-Hydroxytetrahydrobiopterin => Dihydrobiopterin. 4a-Hydroxytetrahydrobiopterin <=> Dihydrobiopterin + H2O (R04734, EC 4.2.1.96). Catalysed by 4a-hydroxytetrahydrobiopterin dehydratase: PTQ21_05685.
  7,8-Dihydrobiopterin => Tetrahydrobiopterin. Tetrahydrobiopterin + NADP+ <=> 7,8-Dihydrobiopterin + NADPH + H+ (R11765, EC 1.5.1.3). Catalysed by dihydrofolate reductase: PTQ21_24130.
  Molybdoenzyme molybdenum cofactor => Cytidylyl molybdenum cofactor. Molybdoenzyme molybdenum cofactor + CTP <=> Cytidylyl molybdenum cofactor + Diphosphate (R11582, EC 2.7.7.76). Catalysed by molybdenum cofactor cytidylyltransferase: PTQ21_21100.
  4-Amino-4-deoxychorismate => 4-Aminobenzoate. 4-Amino-4-deoxychorismate <=> 4-Aminobenzoate + Pyruvate (R05553, EC 4.1.3.38). Catalysed by 4-amino-4-deoxychorismate lyase: PTQ21_05525.
  Chorismate => 4-Amino-4-deoxychorismate. Chorismate + 2 L-Glutamine + H2O <=> 4-Amino-4-deoxychorismate + 2 L-Glutamate + Ammonia (R12939, EC 2.6.1.123). Catalysed by 4-amino-4-deoxychorismate synthase (2-amino-4-deoxychorismate-forming) component II: pabA (PTQ21_05520); 4-amino-4-deoxychorismate synthase (2-amino-4-deoxychorismate-forming) component I: PTQ21_05515.
  THF-polyglutamate <=> THF-polyglutamate. ATP + THF-polyglutamate(n) + L-Glutamate <=> ADP + Orthophosphate + THF-polyglutamate(n+1) (R04241, EC 6.3.2.17). Catalysed by dihydrofolate synthase / folylpolyglutamate synthase: PTQ21_30380.

Compounds on the reference map, across all species
GTP; Tetrahydrofolate; 5-Phospho-alpha-D-ribose 1-diphosphate; 4-Hydroxybenzoate; Chorismate; Glycolaldehyde; Dihydrobiopterin; Tetrahydrobiopterin; Dihydrofolate; Folate; 4-Aminobenzoate; Sepiapterin; Dihydropteroate; 5,6,7,8-Tetrahydromethanopterin; 6-(Hydroxymethyl)-7,8-dihydropterin; 2,5-Diamino-6-(5-phospho-D-ribosylamino)pyrimidin-4(3H)-one; Pyrimidodiazepine; 7,8-Dihydrobiopterin; THF-polyglutamate; 6-Pyruvoyltetrahydropterin; 6-Lactoyl-5,6,7,8-tetrahydropterin; 6-Hydroxymethyl-7,8-dihydropterin diphosphate; 7,8-Dihydroneopterin; 7,8-Dihydroneopterin 3'-triphosphate; Formamidopyrimidine nucleoside triphosphate; 2,5-Diaminopyrimidine nucleoside triphosphate; Molybdopterin; Dihydroneopterin phosphate; Neopterin; 7,8-Dihydromethanopterin; 2,5-Diamino-6-(5'-triphosphoryl-3',4'-trihydroxy-2'-oxopentyl)-amino-4-oxopyrimidine; Biopterin; THF-L-glutamate; 4-Amino-4-deoxychorismate; 4a-Hydroxytetrahydrobiopterin; 7-Cyano-7-carbaguanine; 7-Aminomethyl-7-carbaguanine; Molybdoenzyme molybdenum cofactor; Precursor Z; Tetrahydrosarcinapterin; Adenylated molybdopterin; Guanylyl molybdenum cofactor; 6-Carboxy-5,6,7,8-tetrahydropterin; 7-Carboxy-7-carbaguanine; L-threo-Tetrahydrobiopterin; 4-(beta-D-Ribofuranosyl)aniline 5'-phosphate; N-[(7,8-Dihydropterin-6-yl)methyl]-4-(beta-D-ribofuranosyl)aniline 5'-phosphate; 7,8-Dihydroneopterin 2'-phosphate; 7,8-Dihydroneopterin 2',3'-cyclic phosphate; 5,6,7,8-Tetrahydromonapterin; 7,8-Dihydromonapterin; 7,8-Dihydroxanthopterin; 7,8-Dihydromonapterin 3'-triphosphate; 4-(beta-D-Ribofuranosyl)phenol 5'-phosphate; (8S)-3',8-Cyclo-7,8-dihydroguanosine 5'-triphosphate; Cytidylyl molybdenum cofactor; Thio-molybdenum cofactor; 6-(1'-Hydroxy-2'-oxopropyl)-tetrahydropterin

Modules complete in this genome
  Tetrahydrofolate biosynthesis, GTP => THF (M00126)
  PreQ1 biosynthesis, GTP => 7-Aminomethyl-7-deazaguanine (M00988)

Related pathways
  Purine metabolism; Benzoate degradation; Phenylalanine, tyrosine and tryptophan biosynthesis; One carbon pool by folate; Methane metabolism
